One subsystem of 2060066.9 (emmamglass/ProbioticsAndWomensHealth), a genome-scale metabolic model of Chimaeribacter arupi: 8 reactions and 3 genes.
The model file names no subsystems; reactions are grouped by the subsystem or pathway that their identifiers have in BiGG, VMH, KEGG or MetaCyc, so a group may be only a fragment of its pathway.
The model names genes by KEGG entries, such as mint:C7M51_04207. These are probably homologs, not this organism's own genes.

1. Zeaxanthin Glucosyltransferase, EC 2.4.1.276
   2 UDP-glucose + Zeaxanthin ⇌ Zeaxanthin diglucoside + 2 UDP  (cytosol)
   Genes: mint:C7M51_04207

2. Prephytoene-Diphosphate Synthase, EC 2.5.1.32, 2.5.1.99
   2 Geranylgeranyl diphosphate → PPi + H+ + Prephytoene diphosphate  (cytosol)
   Genes: ege:EM595_0217

3. Prephytoene-Diphosphate Synthase, EC 2.5.1.32
   Prephytoene diphosphate ⇌ 15-cis-Phytoene + PPi + H+  (cytosol)
   Genes: ege:EM595_0217

4. PSase, EC 2.5.1.32
   Prephytoene diphosphate ⇌ Phytoene + PPi + H+  (cytosol)
   Genes: ege:EM595_0217

5. RXN1F-148, EC 5.5.1.-, 5.5.1.19
   delta-Carotene → alpha-Carotene  (cytosol)
   Genes: pcd:C2E16_03190

6. Lycopene Beta-Cyclase, EC 5.5.1.19
   Lycopene → gamma-Carotene  (cytosol)
   Genes: pcd:C2E16_03190

7. RXN-8038, EC 5.5.1.-, 5.5.1.19
   Neurosporene → beta-Zeacarotene  (cytosol)
   Genes: pcd:C2E16_03190

8. Carotenoid Beta-End Group Lyase (Decyclizing), EC 5.5.1.19
   beta-Zeacarotene → 7,8-Dihydro-beta-carotene  (cytosol)
   Genes: pcd:C2E16_03190

Genes: mint:C7M51_04207, ege:EM595_0217, pcd:C2E16_03190

Subsystem: Carotenoid biosynthesis